ubiquinol-9 biosynthesis (eukaryotic)

Organism: Zea mays CML322
Source: MaizeGDB_E2P2_CML322 E2P2 pathway table (computationally predicted pathway/genome database)

Identifier: PWY-5871
Synonyms: Q9 biosynthesis; ubiquinone-9 biosynthesis (eukaryotic)
Pathway class: Ubiquinol Biosynthesis
Evidence in the reference record: experimental
References: PMID 4338233, 4378394, 15784989, 12437513

Summary (from the reference record of this pathway):
General Information: In plants, the major prenylquinones are plastoquinone and ubiquinone. Although both prenylquinones share the structural feature of the trans-polyprenyl tail attached to a benzoquinone skeleton, their subcellular localization and biochemical roles are distinct. Ubiquinone exists in the inner membrane of the mitochondrion, and transfers electrons from the NADH dehydrogenase complex to the cytochrome b-c1 complex in the respiratory chain reaction (see aerobic respiration I (cytochrome c)). In addition to their function in electron transfer, both plasto- and ubiquinone, in reduced form, are involved in antioxidant activity [PMID 2352956, 7503545]. Although ubiquinone-9 is known to be synthesized in Arabidopsis very little is known concerning the different biosynthetic steps involved. The pathway presented here is based on a eukaryotic ubiquinone-9 biosynthesis pathway that has been studied in other organisms. General Background Ubiquinone (also known as coenzyme Q) is an isoprenoid quinone that functions as an electron carrier in membranes. In eukaryotes ubiquinone is found mostly within the inner mitochondrial membrane, where it functions in respiratory electron transport, transferring two electrons from either complex I (NADH dehydrogenase) or complex II (succinate-ubiquinone reductase) to complex III (bc1 complex). The quinone nucleus of ubiquinone is derived directly from 4-hydroxybenzoate, while the isoprenoid subunits of the polyisoprenoid tail are synthesized via the methylerythritol phosphate pathway I, which feeds isoprene units into the Polyprenyl Biosynthesis pathways. The number of isoprenoid subunits in the ubiquinone side chain vary in different species. For example, Saccharomyces cerevisiae S288c has 6 such subunits, Escherichia coli K12 has 8, rat and mouse have 9, and Homo sapiens has 10. The ubiquinones are often named according to the number of carbons in the side chain (e.g. ubi-30) or the number of isoprenoid subunits (e.g. Q-10). Following addition of the polyprenyl tail, the product (4-hydroxy-3-polyprenylbenzoate), is processed in three steps, namely decarboxylation, oxidation, and methylation. The prokaryotic and eukaryotic pathways differ in the order of these steps: in eukaryotes the compound is oxidized and methylated prior to decarboxylation; in prokaryotes the compound is first decarboxylated, followed by oxidation and methylation. The ubiquinone biosynthesis pathway has been elucidated primarily by the use of mutant strains that accumulate pathway intermediates; some of the enzymes in this pathway have not been biochemically characterized. About This Pathway ubiquinone-9 (Q-9) has been reported in different types of eukaryotic organisms. It is the only quinone found in many animals, including the common mammals mouse (Mus musculus) and rat (Rattus norvegicus), the fish Sander vitreus (walleye), the worm Caenorhabditis elegans [PMID 17482885], and certain insects, such as the house fly (Musca domestica) and the cabbage white butterfly Pieris rapae [PMID 13673033]. Q-9 is also synthesized by several fungal species. It has been found in the Basidiomycota species Puccinia coronata avenae f. sp. avenae, Pucciniastrum boehmeriae and Melampsora epitea, and the Ascomycota species Cyberlindnera jadinii [PMID 13673033] and Yarrowia lipolytica [PMID 3983092]. A recent study of the distribution of quinones in fungi belonging to the Eurotiales, Onygenales, and related genera, found that organisms belonging to the genus Thermoascus and Ascosphaera, as well as members of the Arthrodermataceae family, contain Q-9 [PMID 10768477]. In addition, Q-9 is found in plants, including Arabidopsis thaliana [PMID 12437513, 15784989] and in algae, including at least green algae (Cladophora) and brown algae [PMID 13673033]. For discussion of prokaryotic ubiquinone-9 biosynthesis, see the corresponding ubiquinone-9 biosynthesis (prokaryotic) pathway in MetaCyc.

Reactions in order:
1. all-trans-nonaprenyl diphosphate + 4-hydroxybenzoate => 3-nonaprenyl-4-hydroxybenzoate + diphosphate (EC 2.5.1.39; 2.5.1.39-RXN)
   enzyme: 4-hydroxybenzoate polyprenyltransferase, encoded by Zm00025ab198050
2. 3-nonaprenyl-4-hydroxybenzoate + dioxygen + NADPH + H+ => 3,4-dihydroxy-5-all-trans-nonaprenylbenzoate + H2O + NADP+ (EC 1.14.13; RXN-9278)
   no enzyme is linked to this step in the database
3. S-adenosyl-L-methionine + 3,4-dihydroxy-5-all-trans-nonaprenylbenzoate => H+ + 3-methoxy-4-hydroxy-5-all-trans-nonaprenylbenzoate + S-adenosyl-L-homocysteine (EC 2.1.1.114; RXN-9281)
   enzyme: polyprenyldihydroxybenzoate methyltransferase, encoded by Zm00025ab360930, Zm00025ab360960, Zm00025ab360970, Zm00025ab360980, Zm00025ab360990, Zm00025ab361030, Zm00025ab361040, Zm00025ab361050, Zm00025ab361220, Zm00025ab361230, Zm00025ab390860
4. H+ + 3-methoxy-4-hydroxy-5-all-trans-nonaprenylbenzoate => 2-methoxy-6-(all-trans-nonaprenyl)phenol + CO2 (EC 4.1.1; RXN-9284)
   no enzyme is linked to this step in the database
5. 2-methoxy-6-(all-trans-nonaprenyl)phenol + dioxygen + a reduced two electron carrier => 2-methoxy-6-all trans-nonaprenyl-1,4-benzoquinol + H2O + an oxidized electron carrier (EC 1.14.18; RXN-9241)
   no enzyme is linked to this step in the database
6. S-adenosyl-L-methionine + 2-methoxy-6-all trans-nonaprenyl-1,4-benzoquinol => H+ + 6-methoxy-3-methyl-2-all-trans-nonaprenyl-1,4-benzoquinol + S-adenosyl-L-homocysteine (EC 2.1.1.201; RXN-9242)
   enzyme: 2-methoxy-6-polyprenyl-1,4-benzoquinol methylase, encoded by Zm00025ab375900, Zm00025ab413560
7. 6-methoxy-3-methyl-2-all-trans-nonaprenyl-1,4-benzoquinol + dioxygen + a reduced two electron carrier => 3-demethylubiquinol-9 + H2O + an oxidized electron carrier (EC 1.14.99; RXN-9243)
   no enzyme is linked to this step in the database
8. S-adenosyl-L-methionine + 3-demethylubiquinol-9 => H+ + ubiquinol-9 + S-adenosyl-L-homocysteine (EC 2.1.1.64; 2.1.1.64-RXN)
   enzyme: 3-demethylubiquinol 3-O-methyltransferase, encoded by Zm00025ab360930, Zm00025ab360960, Zm00025ab360970, Zm00025ab360980, Zm00025ab360990, Zm00025ab361030, Zm00025ab361040, Zm00025ab361050, Zm00025ab361220, Zm00025ab361230, Zm00025ab390860

Genes (14): Zm00025ab198050, Zm00025ab360930, Zm00025ab360960, Zm00025ab360970, Zm00025ab360980, Zm00025ab360990, Zm00025ab361030, Zm00025ab361040, Zm00025ab361050, Zm00025ab361220, Zm00025ab361230, Zm00025ab390860, Zm00025ab375900, Zm00025ab413560
